Organism: Physcomitrium patens
Source: MapMan bin assignment (MapMan store resource 542)

Genes assigned to this bin (4):
pp3c9_2110v3.1, pp3c6_9820v3.1, pp3c25_4290v3.1, pp3c14_14360v3.1

MapMan bin: Lipid metabolism > lipid droplet-associated activities > associated factor (OBAP)
Identifier: 5.8.7
Parent bin: Lipid metabolism > lipid droplet-associated activities
